Organism: Ilumatobacter fluminis. Proteins placed by automatic annotation (unreviewed entries).

Sub-pathway: D-fructose 6-phosphate from N-acetylneuraminate
Step 5 of 5: glucosamine-6-phosphate deaminase (EC 3.5.99.6). Genes: nagB (BDK89_0494, A0A4R7HVQ9)
  alpha-D-glucosamine 6-phosphate + H2O = beta-D-fructose 6-phosphate + NH4(+) [RHEA:12172]

Pathway: N-acetylneuraminate degradation (amino-sugar metabolism) in Ilumatobacter fluminis.
